Organism: Pseudidiomarina indica. Proteins placed by automatic annotation (unreviewed entries).

Member: pyruvate, water dikinase (EC 2.7.9.2). Genes: SAMN02927930_00200 (A0A1G6A8W2)
  pyruvate + ATP + H2O = phosphoenolpyruvate + AMP + phosphate + 2 H(+) [RHEA:11364]
Member: glucose-6-phosphate isomerase (EC 5.3.1.9). Genes: pgi (SAMN02927930_00790, A0A1G6BGP3)
  alpha-D-glucose 6-phosphate = beta-D-fructose 6-phosphate [RHEA:11816]
Member: triose-phosphate isomerase (EC 5.3.1.1). Genes: tpiA (SAMN02927930_01773, A0A1G6DLY0)
  D-glyceraldehyde 3-phosphate = dihydroxyacetone phosphate [RHEA:18585]
Member: phosphoenolpyruvate carboxykinase (ATP) (EC 4.1.1.49). Genes: pckA (SAMN02927930_01316, A0A1G6CMS0)
  oxaloacetate + ATP = phosphoenolpyruvate + ADP + CO2 [RHEA:18617]

Pathway: gluconeogenesis (carbohydrate biosynthesis) in Pseudidiomarina indica.
